A KEGG organism pathway
Organism: Rhizobium favelukesii (Prokaryotes > Bacteria > Alphaproteobacteria > Rhizobium)
The steps and any description are KEGG's general ones. This genome's genes are matched to them by orthology.

Reaction sequence 1:
Step 1: D-Fructose 6-phosphate <=> D-Mannose 6-phosphate. D-Mannose 6-phosphate <=> D-Fructose 6-phosphate (R00772, EC 5.3.1.8). Catalysed by mannose-6-phosphate isomerase: LPU83_pLPU83d1076; mannose-1-phosphate guanylyltransferase / mannose-6-phosphate isomerase: LPU83_pLPU83d1239.
Step 2: D-Mannose 6-phosphate <=> D-Mannose 1-phosphate (R01818, EC 5.4.2.8). Catalysed by phosphomannomutase: noeK (LPU83_3228).
Step 3: D-Mannose 1-phosphate => GDP-mannose. GTP + D-Mannose 1-phosphate <=> Diphosphate + GDP-mannose (R00885, EC 2.7.7.13). Catalysed by mannose-1-phosphate guanylyltransferase: noeJ (LPU83_3229), noeJ (LPU83_pLPU83d1105); mannose-1-phosphate guanylyltransferase / mannose-6-phosphate isomerase: LPU83_pLPU83d1239.

Further reactions:
* D-Fructose => D-Fructose 6-phosphate. ATP + D-Fructose <=> ADP + D-Fructose 6-phosphate (R00760, EC 2.7.1.4). Catalysed by fructokinase: frk (LPU83_0551).
* D-Fructose 6-phosphate <=> D-Fructose 1,6-bisphosphate. Diphosphate + D-Fructose 6-phosphate <=> Orthophosphate + D-Fructose 1,6-bisphosphate (R00764, EC 2.7.1.90). Catalysed by diphosphate-dependent phosphofructokinase: pfp (LPU83_2749).
* D-Fructose 1,6-bisphosphate <=> D-Glyceraldehyde 3-phosphate. D-Fructose 1,6-bisphosphate <=> Glycerone phosphate + D-Glyceraldehyde 3-phosphate (R01068, EC 4.1.2.13). Catalysed by fructose-bisphosphate aldolase, class I: fbaB (LPU83_3474).
* D-Glyceraldehyde 3-phosphate <=> Glycerone phosphate (R01015, EC 5.3.1.1). Catalysed by triosephosphate isomerase (TIM): tpiA (LPU83_2412), tpiA3 (LPU83_pLPU83c0734).
* D-Fructose 1-phosphate <=> Glycerone phosphate + D-Glyceraldehyde (R02568, EC 4.1.2.13). Catalysed by fructose-bisphosphate aldolase, class I: fbaB.
* D-Mannose => D-Mannose 6-phosphate. Protein N(pi)-phospho-L-histidine + D-Mannose <=> Protein histidine + D-Mannose 6-phosphate (R02630, EC 2.7.1.191). Catalysed by mannose PTS system EIIA component: LPU83_0033.
* GDP-mannose => GDP-D-mannuronate. GDP-mannose + H2O + 2 NAD+ <=> GDP-D-mannuronate + 2 NADH + 2 H+ (R00880, EC 1.1.1.132). Catalysed by GDP-mannose 6-dehydrogenase: algD1 (LPU83_pLPU83d0171), algD3 (LPU83_pLPU83d1236).
* GDP-D-mannuronate => (beta-D-Mannuronate)n. GDP-D-mannuronate + (beta-D-Mannuronate)n <=> (beta-D-Mannuronate)n + GDP (R08692, EC 2.4.1.33). Catalysed by mannuronan synthase: alg8-1 (LPU83_pLPU83d0170), alg8-2 (LPU83_pLPU83d1237); mannuronan synthase: LPU83_pLPU83d0169.
* (beta-D-Mannuronate)n <=> (Alginate)n (R08693, EC 5.1.3.37). Catalysed by mannuronan 5-epimerase: LPU83_pLPU83d1240.
* (Alginate)n <=> Oligouronide with 4-deoxy-alpha-L-erythro-hex-4-enopyranuronosyl group (R03706, EC 4.2.2.3). Catalysed by poly(beta-D-mannuronate) lyase: LPU83_pLPU83d0167, LPU83_pLPU83d1247.
* L-Rhamnose <=> L-Rhamnulose (R02437, EC 5.3.1.14). Catalysed by L-rhamnose isomerase / sugar isomerase: LPU83_pLPU83d1552.
* alpha-D-Glucose <=> D-Fructose (R00878, EC 5.3.1.5). Catalysed by xylose isomerase: xylA (LPU83_3667).
* D-Sorbitol => alpha-D-Glucose. D-Sorbitol + Oxygen <=> alpha-D-Glucose + Hydrogen peroxide (R11620, EC 1.1.3.41). Catalysed by alditol oxidase: xyoA (LPU83_2792).
* D-Allose 6-phosphate <=> D-Allulose 6-phosphate (R09030, EC 5.3.1.6). Catalysed by ribose 5-phosphate isomerase B: LPU83_3864.
* L-Fucose => L-Fucono-1,5-lactone. L-Fucose + NAD+ <=> L-Fucono-1,5-lactone + NADH + H+ (R08926, EC 1.1.1.122). Catalysed by D-threo-aldose 1-dehydrogenase: LPU83_0570.
* L-Fuconate => 2-Dehydro-3-deoxy-L-fuconate. L-Fuconate <=> 2-Dehydro-3-deoxy-L-fuconate + H2O (R03688, EC 4.2.1.68). Catalysed by L-fuconate dehydratase: LPU83_2066.
* 2-Dehydro-3-deoxy-L-fuconate => 2,4-Diketo-3-deoxy-L-fuconate. 2-Dehydro-3-deoxy-L-fuconate + NAD+ <=> 2,4-Diketo-3-deoxy-L-fuconate + NADH + H+ (R10690, EC 1.1.1.434). Catalysed by 2-dehydro-3-deoxy-L-fuconate 4-dehydrogenase: LPU83_3700.
* Mannitol <=> D-Fructose. Mannitol + NAD+ <=> D-Fructose + NADH + H+ (R00868, EC 1.1.1.67). Catalysed by mannitol 2-dehydrogenase: mtlK (LPU83_3711).
* D-Mannitol 1-phosphate <=> Mannitol. D-Mannitol 1-phosphate + H2O <=> Mannitol + Orthophosphate (R02167, EC 3.1.3.22). Catalysed by mannitol-1-/sugar-/sorbitol-6-phosphatase: LPU83_1482.

Compounds on the reference map, across all species:
D-Fructose 6-phosphate; D-Fructose; GDP-mannose; Glycerone phosphate; D-Glyceraldehyde 3-phosphate; D-Mannose; (S)-Lactate; L-Sorbose; alpha-D-Glucose; D-Mannose 6-phosphate; GDP-L-fucose; D-Fructose 1,6-bisphosphate; Mannitol; (S)-Lactaldehyde; Mannan; L-Rhamnose; D-Glyceraldehyde; D-Mannose 1-phosphate; D-Mannitol 1-phosphate; beta-D-Fructose 2,6-bisphosphate; D-Sorbitol; L-Rhamnulose; GDP-D-mannuronate; L-Fucose; D-Fructose 1-phosphate; Sorbitol 6-phosphate; L-Fuculose 1-phosphate; L-Rhamnulose 1-phosphate; GDP-4-dehydro-6-deoxy-D-mannose; Fructan; D-Allose; L-Fuconate; L-Fuculose; (Alginate)n; L-Rhamnonate; L-Rhamnofuranose; 1,4-beta-D-Mannan; Sorbose 1-phosphate; D-Allose 6-phosphate; GDP-6-deoxy-D-talose; L-Fucose 1-phosphate; L-Rhamnono-1,4-lactone; GDP-6-deoxy-D-mannose; beta-D-Fructose 2-phosphate; 2-Dehydro-3-deoxy-L-fuconate; 2-Dehydro-3-deoxy-L-rhamnonate; (beta-D-Mannuronate)n; Oligouronide with 4-deoxy-alpha-L-erythro-hex-4-enopyranuronosyl group; ADP-mannose; 2-(alpha-D-Mannosyl)-3-phosphoglycerate; 2-O-(alpha-D-Mannosyl)-D-glycerate; L-Fucono-1,5-lactone; D-Allulose 6-phosphate; 2,4-Diketo-3-deoxy-L-fuconate; beta-L-Fucopyranose

This pathway is Fructose and mannose metabolism - Rhizobium favelukesii.
KEGG pathway rhl00051
Class: Metabolism > Carbohydrate metabolism

Modules complete in this genome:
* GDP-Man biosynthesis, Fru-6P => GDP-Man (M01000)

Related pathways:
* Glycolysis / Gluconeogenesis; Galactose metabolism; Ascorbate and aldarate metabolism; Amino sugar and nucleotide sugar metabolism; Pyruvate metabolism
